A KEGG organism pathway
Organism: Flammeovirga pectinis (Prokaryotes > Bacteria > Bacteroidota > Flammeovirga)
Derived from the reference map by orthology, which does not show that the pathway is active here.
Only part of this genome's gene assignments is listed here.

## Reactions
* L-Glutamate => gamma-L-Glutamyl-L-cysteine. ATP + L-Glutamate + L-Cysteine <=> ADP + Orthophosphate + gamma-L-Glutamyl-L-cysteine (R00894, EC 6.3.2.2). Catalysed by glutamate---cysteine ligase / carboxylate-amine ligase: EI427_06270; glutamate---cysteine ligase / glutathione synthase: gshB (EI427_24770).
* gamma-L-Glutamyl-L-cysteine => Glutathione. ATP + gamma-L-Glutamyl-L-cysteine + Glycine <=> ADP + Orthophosphate + Glutathione (R00497, EC 6.3.2.3). Catalysed by glutamate---cysteine ligase / glutathione synthase: gshB.
* 5-Oxoproline => L-Glutamate. ATP + 5-Oxoproline + 2 H2O <=> ADP + Orthophosphate + L-Glutamate (R00251, EC 3.5.2.9). Catalysed by 5-oxoprolinase (ATP-hydrolysing) subunit A: pxpA (EI427_15325).
* Glutathione => Glutathione disulfide. Hydrogen peroxide + 2 Glutathione <=> Glutathione disulfide + 2 H2O (R00274, EC 1.11.1.9). Catalysed by glutathione peroxidase: EI427_02945.
* Glutathione => Cys-Gly + L-Glutamate. Glutathione + H2O <=> Cys-Gly + L-Glutamate (R00494, EC 3.4.19.13). Catalysed by gamma-glutamyltranspeptidase / glutathione hydrolase: ggt (EI427_08540).
* Cys-Gly => Glycine + L-Cysteine. Cys-Gly + H2O <=> L-Cysteine + Glycine (R00899, EC 3.4.11.1, 3.4.11.2). Catalysed by leucyl aminopeptidase: EI427_06255; aminopeptidase N: EI427_18300.
* Glutathione + L-Amino acid => (5-L-Glutamyl)-L-amino acid + Cys-Gly. Glutathione + L-Amino acid <=> Cys-Gly + (5-L-Glutamyl)-L-amino acid (R01262, EC 2.3.2.2). Catalysed by gamma-glutamyltranspeptidase / glutathione hydrolase: ggt.
* R-S-Glutathione => R-S-Cysteinylglycine + L-Glutamate. R-S-Glutathione + H2O <=> R-S-Cysteinylglycine + L-Glutamate (R03916, EC 2.3.2.2). Catalysed by gamma-glutamyltranspeptidase / glutathione hydrolase: ggt.
* R-S-Cysteinylglycine => S-Substituted L-cysteine + Glycine. R-S-Cysteinylglycine + H2O <=> S-Substituted L-cysteine + Glycine (R04951, EC 3.4.11.1, 3.4.11.2). Catalysed by leucyl aminopeptidase: EI427_06255; aminopeptidase N: EI427_18300.

The pathway described above: Glutathione metabolism - Flammeovirga pectinis
KEGG pathway fll00480
Class: Metabolism > Metabolism of other amino acids
